EMBL GEMs Lentzea albida DSM 44437: Nucleotide Metabolism
Organism: Lentzea albida DSM 44437
3 reactions and 3 genes.
The model file names no subsystems; reactions are grouped by the subsystem or pathway that their identifiers have in BiGG, VMH, KEGG or MetaCyc, so a group may be only a fragment of its pathway.

reaction | equation | compartment | EC | gene rule | PMID
Adenylate kinase (Inorganic triphosphate) | AMP + Inorganic triphosphate <=> ADP + Diphosphate | cytosol | 2.7.4.3 | WP_089915262.1 | -
CTP synthase  NH3 | ATP + Ammonium + UTP => ADP + CTP + 2 H+ + Phosphate | cytosol | 6.3.4.2 | WP_089914117.1 | -
5-Methylcytosine aminohydrolase | H+ + H2O + 5-Methylcytosine <=> Ammonium + Thymine | cytosol | 3.5.4.1 | WP_089910232.1 | -